Organism: Brassica rapa
Source: PlantRegMap

Genes with the motif in their promoter (1087):
LOC103833940, LOC103865701, LOC103840275, LOC103836748, LOC103848819, LOC103831427, LOC103870039, LOC103845474, LOC103865987, LOC103828214, LOC103846070, LOC103846647, LOC103846713, LOC103846444, LOC103860553, TRNAV-CAC, LOC103863349, LOC103863491, LOC103855477, LOC103830223, LOC103856895, LOC103842959, LOC103827796, LOC103861341, LOC103869826,
LOC103844223, LOC103839583, LOC103848020, LOC103864503, LOC103841159, LOC103869087, LOC103835857, LOC103846809, LOC103854562, LOC103861287, LOC103868025, LOC103833402, LOC103844243, LOC103874759, LOC103851637, LOC103870817, LOC103848705, LOC103833795, LOC103843464, TRNAL-CAA, LOC103830573, LOC103868027, LOC103830601, LOC103837686, LOC103850466,
LOC103859191, LOC103832095, LOC103842399, LOC103856956, LOC103856575, LOC103839080, LOC103839680, LOC103866772, LOC103843576, LOC103850713, LOC103855431, LOC103841891, LOC103852546, LOC103832073, LOC103872282, LOC103873295, LOC103856740, LOC103856688, LOC103850280, LOC103872718, LOC103862766, LOC103838291, LOC103831311, LOC103865808, LOC103866619,
LOC103849252, LOC103861600, TRNAV-GAC, LOC103827835, LOC103869579, LOC103855917, LOC103855742, LOC103858275, LOC103848641, LOC103870973, LOC103866230, LOC103865709, LOC103831309, LOC103874973, LOC103843019, LOC103864160, LOC103863746, LOC103846354, LOC103855672, LOC103865897, LOC103854160, LOC103856894, LOC103867140, LOC103849034, LOC103857200,
LOC103862086, LOC103831068, LOC103835407, LOC103861927, LOC103846602, LOC103830394, LOC103868798, LOC103853143, LOC103873159, LOC103868363, LOC103842079, LOC103862986, LOC103869096, LOC103867904, LOC103861070, LOC103860978, LOC103860664, LOC103828537, LOC103845247, LOC103828034, LOC103839038, LOC103840142, LOC103869720, LOC103829409, LOC103872626,
LOC103857572, LOC103859434, LOC103863870, LOC103855232, LOC103842584, LOC103874824, LOC103845438, LOC103837510, LOC103830136, LOC103866347, LOC103834112, LOC103869415, LOC103857901, LOC103843555, LOC103847677, LOC103857742, LOC103834093, LOC103832422, LOC103840718, LOC103875329, LOC103839361, LOC103872901, LOC103847913, LOC103870083, LOC103847470,
LOC103870190, LOC103857078, LOC103843611, LOC103828105, LOC103845936, LOC103864416, LOC103865408, LOC103872924, LOC103846591, LOC103859650, LOC103831242, LOC103867240, LOC103832405, LOC103838683, LOC103827889, LOC103850874, LOC103861055, LOC103844278, LOC103841690, LOC103864215, LOC103845935, LOC103873274, LOC103870633, LOC103832327, LOC103832160,
LOC103842620, LOC103830140, LOC103843885, LOC103832903, LOC103831631, LOC103830254, LOC103830159, LOC103862688, LOC103839119, LOC103843499, LOC103875274, LOC103845981, LOC103864480, LOC103842652, LOC103830010, LOC103849859, LOC103837046, LOC103863856, LOC103837891, LOC103839071, LOC103832549, LOC103852120, LOC103858905, LOC103872844, LOC103855495,
LOC103848976, LOC103842687, LOC103845378, LOC103841127, LOC103848725, LOC103858598, LOC103854289, LOC103844188, LOC103830987, LOC103848595, LOC103846425, LOC103867318, LOC103837008, LOC103866047, LOC103851793, LOC103865269, LOC103872856, LOC103847430, LOC103860885, TRNAH-GUG, LOC103832166, LOC103827894, LOC103846294, LOC103849298, TRNAS-CGA,
LOC103867540, LOC103855745, LOC103845461, LOC103837231, LOC103827963, LOC103865529, LOC103851300, LOC103841368, LOC103829997, LOC103872374, LOC103852953, LOC103856224, LOC103835378, LOC103849619, LOC103862496, TRNAK-UUU, LOC103839004, LOC103849251, LOC103869872, LOC103870939, LOC103860396, LOC103852849, LOC103874522, LOC103858617, LOC103832685,
LOC103857363, LOC103870257, LOC103873961, LOC103856099, LOC103836096, LOC103850864, LOC103869461, LOC103837422, LOC103851795, LOC103853205, LOC103840546, LOC103867480, LOC103842383, LOC103839543, LOC103871688, LOC103870783, LOC103874953, LOC103862344, LOC103874276, LOC103845024, LOC103837244, LOC103869355, LOC103841319, LOC103870668, LOC103862942,
LOC103828079, LOC103855671, LOC103829498, LOC103830033, LOC103842669, LOC103841993, LOC103856215, LOC103850112, LOC103845364, LOC103843200, LOC103865317, LOC103860184, LOC103872306, LOC103847311, LOC103855394, LOC103831447, LOC103874709, LOC103837748, LOC103847723, LOC103847576, LOC103829768, LOC103857757, LOC103829050, LOC103837395, LOC103837881,
LOC103863954, LOC103857187, LOC103841161, LOC103844467, TRNAP-UGG, LOC103866544, LOC103860919, LOC103830814, LOC103853850, LOC103841134, LOC103868563, LOC103863270, LOC103836440, LOC103834766, LOC103861764, LOC103837752, LOC103867781, LOC103846842, LOC103868202, LOC103831799, LOC103860868, LOC103869922, LOC103831592, LOC103857185, LOC103856226,
LOC103858556, LOC103858270, LOC103862298, LOC103858675, LOC103834711, LOC103853087, LOC103838199, LOC103855997, LOC103837997, LOC103856089, LOC103865356, LOC103853234, LOC103859947, LOC103829608, LOC103834753, LOC103847360, LOC103874909, LOC103834410, LOC103871871, LOC103837802, LOC103834051, LOC103855435, LOC103841794, LOC103846498, LOC103858533,
LOC103831943, LOC103853814, LOC103857913, LOC103831244, LOC103850167, LOC103830838, LOC103831979, LOC103867094, LOC103827782, LOC103867056, LOC103856779, LOC103860247, LOC103846307, LOC103869861, LOC103871887, LOC103828580, LOC103869656, LOC103845776, LOC103874194, LOC103843919, LOC103864844, LOC103860780, LOC103849793, LOC103837002, LOC103831717,
LOC103841436, LOC103855687, LOC103851742, LOC103836467, LOC103854162, LOC103870716, LOC103844721, LOC103848172, LOC103867571, LOC103828621, LOC103870005, LOC103829229, LOC103840487, LOC103844500, LOC103862365, LOC103832337, LOC103864261, LOC103845171, LOC103833521, LOC103856646, LOC103839776, LOC103834555, LOC103865324, LOC103858699, LOC103829536,
LOC103832785, LOC103850117, LOC103863088, LOC103873613, LOC103869595, LOC103832547, LOC103864198, LOC103870976, LOC103838149, LOC103835791, LOC103839532, LOC103867437, LOC103856795, LOC103858277, LOC103837005, LOC103873639, LOC103865512, LOC103860923, LOC103856989, LOC103835784, LOC103869615, LOC103865460, LOC103855123, LOC103863914, LOC103873429,
LOC103868699, LOC103873836, LOC103860555, LOC103832521, LOC103866153, LOC103867933, LOC103846029, LOC103831711, LOC103859880, LOC103865585, LOC103867158, LOC103864692, LOC103850994, LOC103871935, LOC103856744, LOC103861098, LOC103866506, LOC103829124, LOC103855282, LOC103862768, LOC103873010, LOC103853058, LOC103828730, LOC103867431, LOC103860596,
LOC103872412, LOC103833850, LOC103870925, LOC103875352, LOC103249159, LOC103863020, LOC103858581, LOC103848786, LOC103859951, LOC103859461, LOC103867243, LOC103835673, LOC103847405, LOC103857740, LOC103831632, LOC103838804, LOC103846714, LOC103847625, LOC103828157, LOC103830124, LOC103834253, LOC103872710, LOC103848571, LOC103861864, LOC103846586,
LOC103842296, LOC103838016, LOC103845169, LOC103872001, LOC103829683, LOC103839788, LOC103851505, LOC103841295, LOC103861989, LOC103856487, LOC103862348, LOC103863965, LOC103841232, LOC103848219, LOC103831294, LOC103870036, LOC103844447, LOC103828902, LOC103847261, LOC103849203, LOC103842932, LOC103833578, LOC103856333, LOC103838461, LOC103842082,
LOC103833329, LOC103869372, LOC103866931, LOC103858884, LOC103873249, LOC103841686, LOC103863042, LOC103837798, LOC103859641, LOC103830904, LOC103868945, LOC103872294, LOC103847655, LOC103869460, LOC103863141, LOC103835022, LOC103863472, LOC103831919, LOC103863244, LOC103847465, LOC103865869, LOC103829512, LOC103862753, LOC103853707, LOC103869821,
LOC103850565, LOC103874818, LOC103862979, LOC103834999, LOC103843455, LOC103873511, LOC103845748, LOC103858549, LOC103869863, LOC103872747, LOC103839445, LOC103849745, LOC103874275, LOC103836133, LOC103834088, LOC103865722, LOC103863835, LOC103873036, LOC103846948, LOC103858135, LOC103855882, LOC103839362, LOC103856282, LOC103874116, LOC103829360,
LOC103846914, LOC103828044, LOC103827642, LOC103860491, LOC103861082, LOC103860732, LOC103862672, LOC103840360, LOC103849889, LOC103859970, LOC103847102, LOC103837158, LOC103858948, LOC103841428, LOC103836740, LOC103872068, LOC103844983, LOC103850073, LOC103828202, LOC103832432, LOC103855649, LOC103849863, LOC103847578, LOC103854532, LOC103848125,
LOC103868948, LOC103860382, LOC103855813, LOC103867121, LOC103830886, LOC103873847, LOC103829720, LOC103864974, LOC103852564, LOC103854861, LOC103870010, LOC103828006, LOC103829394, LOC103855646, LOC103841152, TRNAL-UAG, LOC103835224, LOC103862273, LOC103830362, LOC103853551, LOC103831925, LOC103860435, LOC103860041, LOC103845585, LOC103835491,
LOC103859313, LOC103830270, LOC103870724, LOC103861109, LOC103829937, LOC103848166, LOC103856576, LOC103835827, LOC103833785, LOC103872122, LOC103864267, LOC103871170, LOC103841916, LOC103840406, LOC103837416, LOC103828025, LOC103837315, LOC103847840, LOC103834903, LOC103831059, LOC103868192, LOC103846455, LOC103873964, LOC103853072, LOC103841305,
LOC103835868, LOC103829505, LOC103842058, LOC103846697, LOC103848054, LOC103866527, LOC103857040, LOC103874879, LOC103869637, LOC103874047, LOC103851412, LOC103841641, LOC103870001, LOC103849483, LOC103832410, LOC103851900, LOC103838146, LOC103873038, LOC103827966, LOC103865678, LOC103869034, LOC103861555, LOC103847890, LOC103837187, LOC103846109,
LOC103835311, LOC103845915, LOC103850178, TRNAD-GUC, LOC103854971, LOC103853698, LOC103854076, LOC103873815, LOC103868066, LOC103832500, LOC103834465, LOC103855183, LOC103839330, LOC103837118, LOC103862240, LOC103856168, LOC103856078, LOC103869135, LOC103857756, LOC103838518, LOC103832619, LOC103870103, LOC103873687, LOC103833886, LOC103830749,
LOC103845437, TRNAR-CCU, LOC103869099, LOC103856861, LOC103855561, LOC103833116, LOC103856270, LOC103871535, LOC103851335, LOC103841075, LOC103874743, LOC103832427, LOC103864419, LOC103863384, LOC103828109, LOC103830193, LOC103843144, LOC103873264, LOC103846396, LOC103838138, LOC103865352, LOC103837613, LOC103829958, LOC103831331, LOC103837519,
LOC103835318, LOC103834958, LOC103859631, LOC103855647, LOC103829982, LOC103844724, LOC103866231, LOC103841154, LOC103843470, LOC103832732, LOC103865677, LOC103860697, LOC103831866, LOC103857810, LOC103867038, LOC103875098, LOC103859435, LOC103865096, LOC103833303, LOC103851018, LOC103848015, LOC103833505, LOC103865805, LOC103836196, LOC103870745,
LOC103842257, LOC103864921, TRNAY-GUA, LOC103857518, LOC103830574, LOC103854496, LOC103874055, LOC103837653, LOC103847836, LOC103828727, LOC103866903, LOC103868499, LOC103870298, LOC103858136, LOC103860126, LOC103863393, LOC103855430, LOC103845104, LOC103855880, LOC103871090, LOC103868501, LOC103855151, MIR164A, LOC103856230, LOC103840481,
LOC103838232, LOC103831975, LOC103833437, LOC103863779, LOC103845011, LOC103862391, LOC103249164, LOC103842858, LOC103847666, LOC103872723, LOC103830172, LOC103847407, LOC103873522, LOC103857274, LOC103874771, LOC103847698, TRNAR-ACG, LOC103832650, LOC103874203, LOC103854926, LOC103843594, LOC103827665, LOC103830179, LOC103841861, LOC103870827,
LOC103834053, LOC103870946, LOC103855504, LOC103828812, LOC103872751, LOC103874562, LOC103843424, LOC103865723, LOC103865487, LOC103869630, LOC103839380, LOC103868194, LOC103831530, LOC103841262, LOC103839509, LOC103830379, LOC103831027, LOC103844030, LOC103874331, LOC103836085, LOC103842804, LOC103855634, LOC103859923, LOC103831868, LOC103847867,
LOC103850774, LOC103872636, LOC103836011, LOC103863397, LOC103858881, LOC103860918, LOC103863228, LOC103869727, LOC103828263, LOC103868806, LOC103859642, LOC103838559, LOC103868729, LOC103842237, LOC103861479, LOC103831245, LOC103867446, LOC103852195, LOC103838427, LOC103845336, LOC103859101, LOC103873294, LOC103857036, LOC103866462, LOC103870506,
LOC103830051, LOC103842540, LOC103854574, LOC103867779, LOC103857451, LOC103858392, LOC103874526, LOC103835626, TRNAR-UCU, LOC103839909, LOC103855124, LOC103845857, LOC103843563, LOC103848830, LOC103845780, LOC103869134, LOC103832548, LOC103852622, LOC103862043, LOC103836421, LOC103858684, LOC103861229, LOC103846614, LOC103864977, LOC103872415,
LOC103836442, LOC103832859, LOC103857718, LOC103837664, LOC103832304, LOC103832279, LOC103836532, LOC103848030, LOC103871717, LOC103859187, LOC103854533, LOC103856079, LOC103852762, LOC103869054, LOC103857934, LOC103843410, LOC103862613, LOC103841169, LOC103860013, LOC103852040, LOC103846813, LOC103832077, LOC103861816, LOC103861663, LOC103828800,
LOC103866679, LOC103854806, LOC103850640, LOC103840702, LOC103839020, LOC103870125, LOC103837684, LOC103870624, LOC103861212, LOC103872077, LOC103832516, LOC103867846, LOC103866775, LOC103845434, LOC103829139, LOC103835722, LOC103838625, LOC103839907, LOC103844653, LOC103847431, LOC103830819, LOC103867187, LOC103841145, LOC103851675, LOC103837396,
LOC103838951, LOC103842777, LOC103857877, LOC103855988, TRNAL-AAG, LOC103851145, LOC103852866, LOC103849674, LOC103866930, LOC103840927, LOC103835386, LOC103859105, LOC103832097, LOC103845632, LOC103827860, LOC103842925, LOC103837856, LOC103841413, LOC103836016, LOC103832991, LOC103837334, LOC103834111, LOC103863499, LOC103832127, LOC103859586,
LOC103845788, TRNAM-CAU, LOC103842371, LOC103837570, LOC103874185, LOC103863822, LOC103874914, LOC103872320, LOC103849439, LOC103868991, LOC103865118, LOC103873189, LOC103872465, LOC103874728, LOC103843920, LOC103871610, LOC103832421, LOC103832179, LOC103837659, LOC103847191, LOC103858904, LOC103853794, LOC103868873, LOC103845248, LOC103845908,
LOC103870663, LOC103866850, LOC103873813, LOC103854768, LOC103870547, LOC103843642, LOC103836043, LOC103862166, LOC103854963, LOC103872615, LOC103852872, LOC103848074, LOC103833038, LOC103848515, LOC103858410, LOC103827806, LOC103849231, LOC103844623, LOC103836797, LOC103841014, LOC103848195, LOC103857844, LOC103850484, LOC103873785, LOC103836685,
LOC103837347, LOC103853742, LOC103856498, LOC103856028, LOC103843109, LOC103875312, LOC103828767, LOC103859601, LOC103859192, LOC103831330, LOC103841241, LOC103840181, LOC103866451, LOC103834845, LOC103845393, LOC103834341, LOC103836097, LOC103858681, LOC103845100, LOC103869578, LOC103867039, LOC103863089, LOC103865740, LOC103866667, LOC103861918,
LOC103853039, LOC103844114, LOC103851078, LOC103854326, LOC103866346, LOC103833547, LOC103841739, LOC103835856, LOC103841706, LOC103852547, LOC103833543, LOC103835300, LOC103863639, LOC103849427, LOC103829758, LOC103850776, LOC103841559, LOC103863951, LOC103841065, LOC103874907, LOC103855892, LOC103833642, LOC103866844, LOC103827645, LOC103839484,
LOC103856091, LOC103836469, LOC103827520, LOC103850651, LOC103842923, LOC103839133, LOC103853516, LOC103870908, LOC103871143, LOC103844108, LOC103848941, LOC103847793, LOC103863119, LOC103867447, LOC103846737, LOC103872828, LOC103874623, LOC103875021, LOC103860864, LOC103858920, LOC103854925, LOC103855154, LOC103840967, LOC103860854, LOC103859653,
LOC103837119, LOC103865403, LOC103868210, LOC103831007, LOC103854445, LOC103832499, LOC103831229, LOC103868419, LOC103846878, LOC103839737, LOC103869849, LOC103859099, LOC103841148, LOC103853633, LOC103830278, LOC103837634, LOC103868152, LOC103869006, LOC103866271, LOC103838885, LOC103841810, LOC103845137, LOC103853098, LOC103865464, LOC103868498,
LOC103863982, LOC103861355, LOC103830697, LOC103856184, LOC103844796, LOC103843491, LOC103858746, LOC103839237, LOC103869908, LOC103860812, LOC103827953, LOC103843020

Regulon: LOC103874079 targets
